Menaquinone biosynthesis in Polystyrenella longa

Class: Quinol/quinone metabolism. Proteins placed by automatic annotation (unreviewed entries).

Sub-pathway: menaquinol from 1,4-dihydroxy-2-naphthoate
Step 2 of 2: demethylmenaquinone methyltransferase (EC 2.1.1.163). Genes: ubiE_2 (Pla110_12680, A0A518CK17)
  a 2-demethylmenaquinol + S-adenosyl-L-methionine = a menaquinol + S-adenosyl-L-homocysteine + H(+) [RHEA:42640]

Not placed at a step:
Member: aminodeoxyfutalosine synthase (EC 2.5.1.120). Genes: mqnE_2 (Pla110_38330, A0A518CS82)
  3-[(1-carboxyvinyl)-oxy]benzoate + S-adenosyl-L-methionine + H2O = 6-amino-6-deoxyfutalosine + hydrogencarbonate + L-methionine + H(+) [RHEA:33075]
Member: cyclic dehypoxanthinyl futalosine synthase (EC 1.21.98.1). Genes: mqnE_1 (Pla110_04270, A0A518CHM3)
  dehypoxanthine futalosine + S-adenosyl-L-methionine = cyclic dehypoxanthinylfutalosinate + 5'-deoxyadenosine + L-methionine + H(+) [RHEA:33083]
Member: 5,8-dihydroxy-2-naphthoate synthase (EC 4.1.99.29). Genes: mqnD (Pla110_37270, A0A518CRX9)
  cyclic dehypoxanthinylfutalosinate = 1,4-dihydroxy-6-naphthoate + dihydroxyacetone [RHEA:33087]
Member: chorismate dehydratase (EC 4.2.1.151). Genes: mqnA (Pla110_04280, A0A518CHS7)
  chorismate = 3-[(1-carboxyvinyl)-oxy]benzoate + H2O [RHEA:40051]
Other members. Genes: menC_1 (Pla110_19390, A0A518CLW5)
